MapMan bin: Cytoskeleton organisation > microtubular network > microtubule Tubulin heterodimer formation > Augmin gamma-Tubulin Ring Complex recruiting complex > component AUG1
Species: Amborella trichopoda
Database: MapMan bin assignment (PLAZA 5.0)
Identifier: 20.1.2.2.1
Parent bin: Cytoskeleton organisation > microtubular network > microtubule Tubulin heterodimer formation > Augmin gamma-Tubulin Ring Complex recruiting complex

Genes assigned to this bin (1):
- ATR0580G123
